Organism: Oryzias latipes. Proteins placed by automatic annotation (unreviewed entries).

Sub-pathway: UDP-alpha-D-xylose from UDP-alpha-D-glucuronate
Step 1 of 1: UDP-glucuronate decarboxylase (EC 4.1.1.35). Genes: uxs1 (H2MAW8)
  UDP-alpha-D-glucuronate + H(+) = UDP-alpha-D-xylose + CO2 [RHEA:23916]

Pathway: UDP-alpha-D-xylose biosynthesis (nucleotide-sugar biosynthesis) in Oryzias latipes.
